16bestgem Fucus serratus MALE, a genome-scale metabolic model of Fucus serratus: subsystems with one or two reactions (part 5 of 12)

1. dTTP:alpha-D-glucose-1-phosphate thymidylyltransferase
   dTTP + α-D-glucopyranose 1-phosphate + H+ → dTDP-α-D-glucose + diphosphate  (cytosol)
   Genes: F_serratus_M_contig3823_12019_1 and F_serratus_M_contig4570_13844_1 and F_serratus_M_contig4706_14155_1 and F_serratus_M_contig2843_9155_1 and F_serratus_M_contig2123_6573_1
2. dTDPglucose 4,6-hydro-lyase
   dTDP-α-D-glucose → dTDP-4-dehydro-6-deoxy-α-D-glucopyranose + H2O  (cytosol)
   Genes: (F_serratus_M_contig2363_7481_1 and F_serratus_M_contig2051_6254_1) or (F_serratus_M_contig853_19931_1) or (F_serratus_M_contig9_20348_1) or (F_serratus_M_contig2051_6254_1) or (F_serratus_M_contig268_8595_1) or (F_serratus_M_contig2363_7481_1)
Subsystem: dTDP-L-megosamine biosynthesis

1. dTTP:alpha-D-glucose-1-phosphate thymidylyltransferase
   dTTP + α-D-glucopyranose 1-phosphate + H+ → dTDP-α-D-glucose + diphosphate  (cytosol)
   Genes: F_serratus_M_contig3823_12019_1 and F_serratus_M_contig4570_13844_1 and F_serratus_M_contig4706_14155_1 and F_serratus_M_contig2843_9155_1 and F_serratus_M_contig2123_6573_1
2. dTDPglucose 4,6-hydro-lyase
   dTDP-α-D-glucose → dTDP-4-dehydro-6-deoxy-α-D-glucopyranose + H2O  (cytosol)
   Genes: (F_serratus_M_contig2363_7481_1 and F_serratus_M_contig2051_6254_1) or (F_serratus_M_contig853_19931_1) or (F_serratus_M_contig9_20348_1) or (F_serratus_M_contig2051_6254_1) or (F_serratus_M_contig268_8595_1) or (F_serratus_M_contig2363_7481_1)
Subsystem: dTDP-6-deoxy-alpha-D-allose biosynthesis

1. dTTP:alpha-D-glucose-1-phosphate thymidylyltransferase
   dTTP + α-D-glucopyranose 1-phosphate + H+ → dTDP-α-D-glucose + diphosphate  (cytosol)
   Genes: F_serratus_M_contig3823_12019_1 and F_serratus_M_contig4570_13844_1 and F_serratus_M_contig4706_14155_1 and F_serratus_M_contig2843_9155_1 and F_serratus_M_contig2123_6573_1
2. dTDPglucose 4,6-hydro-lyase
   dTDP-α-D-glucose → dTDP-4-dehydro-6-deoxy-α-D-glucopyranose + H2O  (cytosol)
   Genes: (F_serratus_M_contig2363_7481_1 and F_serratus_M_contig2051_6254_1) or (F_serratus_M_contig853_19931_1) or (F_serratus_M_contig9_20348_1) or (F_serratus_M_contig2051_6254_1) or (F_serratus_M_contig268_8595_1) or (F_serratus_M_contig2363_7481_1)
Subsystem: dTDP-D-forosamine biosynthesis

1. dTTP:alpha-D-glucose-1-phosphate thymidylyltransferase
   dTTP + α-D-glucopyranose 1-phosphate + H+ → dTDP-α-D-glucose + diphosphate  (cytosol)
   Genes: F_serratus_M_contig3823_12019_1 and F_serratus_M_contig4570_13844_1 and F_serratus_M_contig4706_14155_1 and F_serratus_M_contig2843_9155_1 and F_serratus_M_contig2123_6573_1
2. dTDPglucose 4,6-hydro-lyase
   dTDP-α-D-glucose → dTDP-4-dehydro-6-deoxy-α-D-glucopyranose + H2O  (cytosol)
   Genes: (F_serratus_M_contig2363_7481_1 and F_serratus_M_contig2051_6254_1) or (F_serratus_M_contig853_19931_1) or (F_serratus_M_contig9_20348_1) or (F_serratus_M_contig2051_6254_1) or (F_serratus_M_contig268_8595_1) or (F_serratus_M_contig2363_7481_1)
Subsystem: dTDP-alpha-D-mycaminose biosynthesis

1. dTTP:alpha-D-glucose-1-phosphate thymidylyltransferase
   dTTP + α-D-glucopyranose 1-phosphate + H+ → dTDP-α-D-glucose + diphosphate  (cytosol)
   Genes: F_serratus_M_contig3823_12019_1 and F_serratus_M_contig4570_13844_1 and F_serratus_M_contig4706_14155_1 and F_serratus_M_contig2843_9155_1 and F_serratus_M_contig2123_6573_1
2. dTDPglucose 4,6-hydro-lyase
   dTDP-α-D-glucose → dTDP-4-dehydro-6-deoxy-α-D-glucopyranose + H2O  (cytosol)
   Genes: (F_serratus_M_contig2363_7481_1 and F_serratus_M_contig2051_6254_1) or (F_serratus_M_contig853_19931_1) or (F_serratus_M_contig9_20348_1) or (F_serratus_M_contig2051_6254_1) or (F_serratus_M_contig268_8595_1) or (F_serratus_M_contig2363_7481_1)
Subsystem: dTDP-beta-L-digitoxose biosynthesis

1. dTTP:alpha-D-glucose-1-phosphate thymidylyltransferase
   dTTP + α-D-glucopyranose 1-phosphate + H+ → dTDP-α-D-glucose + diphosphate  (cytosol)
   Genes: F_serratus_M_contig3823_12019_1 and F_serratus_M_contig4570_13844_1 and F_serratus_M_contig4706_14155_1 and F_serratus_M_contig2843_9155_1 and F_serratus_M_contig2123_6573_1
2. dTDPglucose 4,6-hydro-lyase
   dTDP-α-D-glucose → dTDP-4-dehydro-6-deoxy-α-D-glucopyranose + H2O  (cytosol)
   Genes: (F_serratus_M_contig2363_7481_1 and F_serratus_M_contig2051_6254_1) or (F_serratus_M_contig853_19931_1) or (F_serratus_M_contig9_20348_1) or (F_serratus_M_contig2051_6254_1) or (F_serratus_M_contig268_8595_1) or (F_serratus_M_contig2363_7481_1)
Subsystem: dTDP-L-mycarose biosynthesis

1. dTTP:alpha-D-glucose-1-phosphate thymidylyltransferase
   dTTP + α-D-glucopyranose 1-phosphate + H+ → dTDP-α-D-glucose + diphosphate  (cytosol)
   Genes: F_serratus_M_contig3823_12019_1 and F_serratus_M_contig4570_13844_1 and F_serratus_M_contig4706_14155_1 and F_serratus_M_contig2843_9155_1 and F_serratus_M_contig2123_6573_1
2. dTDPglucose 4,6-hydro-lyase
   dTDP-α-D-glucose → dTDP-4-dehydro-6-deoxy-α-D-glucopyranose + H2O  (cytosol)
   Genes: (F_serratus_M_contig2363_7481_1 and F_serratus_M_contig2051_6254_1) or (F_serratus_M_contig853_19931_1) or (F_serratus_M_contig9_20348_1) or (F_serratus_M_contig2051_6254_1) or (F_serratus_M_contig268_8595_1) or (F_serratus_M_contig2363_7481_1)
Subsystem: dTDP-beta-L-4-epi-vancosamine biosynthesis

1. dTTP:alpha-D-glucose-1-phosphate thymidylyltransferase
   dTTP + α-D-glucopyranose 1-phosphate + H+ → dTDP-α-D-glucose + diphosphate  (cytosol)
   Genes: F_serratus_M_contig3823_12019_1 and F_serratus_M_contig4570_13844_1 and F_serratus_M_contig4706_14155_1 and F_serratus_M_contig2843_9155_1 and F_serratus_M_contig2123_6573_1
2. dTDPglucose 4,6-hydro-lyase
   dTDP-α-D-glucose → dTDP-4-dehydro-6-deoxy-α-D-glucopyranose + H2O  (cytosol)
   Genes: (F_serratus_M_contig2363_7481_1 and F_serratus_M_contig2051_6254_1) or (F_serratus_M_contig853_19931_1) or (F_serratus_M_contig9_20348_1) or (F_serratus_M_contig2051_6254_1) or (F_serratus_M_contig268_8595_1) or (F_serratus_M_contig2363_7481_1)
Subsystem: dTDP-N-acetylviosamine biosynthesis

1. nucleoside-triphosphate diphosphatase
   dUTP + H2O → H+ + dUMP + diphosphate  (cytosol)
   Genes: (F_serratus_M_contig937_20744_1) or (F_serratus_M_contig1433_3103_1) or (F_serratus_M_contig490_14588_1 and F_serratus_M_contig268_8592_1) or (F_serratus_M_contig12_1557_1) or (F_serratus_M_contig125_1893_1) or (F_serratus_M_contig142_3028_1) or (F_serratus_M_contig2660_8515_1) or (F_serratus_M_contig148_3314_1) or (F_serratus_M_contig48_14371_1) or (F_serratus_M_contig879_20139_1) or (F_serratus_M_contig93_20696_1) or (F_serratus_M_contig6761_17787_1) or (F_serratus_M_contig577_16182_1) or (F_serratus_M_contig488_14528_1) or (F_serratus_M_contig757_18825_1) or (F_serratus_M_contig236_7463_1) or (F_serratus_M_contig517_15141_1) or (F_serratus_M_contig1527_3597_1) or (F_serratus_M_contig13_2204_1) or (F_serratus_M_contig261_8403_1) or (F_serratus_M_contig5097_14990_1 and F_serratus_M_contig3783_11915_1 and F_serratus_M_contig6761_17787_1 and F_serratus_M_contig179_4899_1 and F_serratus_M_contig4592_13881_1 and F_serratus_M_contig2488_7928_1) or (F_serratus_M_contig261_8402_1 and F_serratus_M_contig261_8403_1)
Subsystem: pyrimidine deoxyribonucleotides dephosphorylation

1. 1-Deoxy-D-xylulose-5-phosphate pyruvate-lyase (carboxylating)
   H+ + pyruvate + D-glyceraldehyde 3-phosphate → 1-deoxy-D-xylulose 5-phosphate + CO2  (cytosol)
   Genes: (F_serratus_M_contig109_829_1) or (F_serratus_M_contig5399_15519_1) or (F_serratus_M_contig1563_3774_1)
2. thiazole synthase
   1-deoxy-D-xylulose 5-phosphate + 2-iminoacetate + a thiocarboxylated-[ThiS sulfur-carrier protein] → 2-[(2R,5Z)-2-carboxy-4-methylthiazol-5(2H)-ylidene]ethyl phosphate + 2 H2O + a [ThiS sulfur-carrier protein]  (cytosol)
   Genes: (F_serratus_M_contig4313_13250_1 and F_serratus_M_contig170_4517_1) or (F_serratus_M_contig5185_15183_1)
Subsystem: thiazole component of thiamine diphosphate biosynthesis II

1. Acetylene-allene isomerase
   a (3Z)-alk-3-enoyl-CoA ⇌ a (2E)-2-enoyl-CoA  (cytosol)
   Genes: (F_serratus_M_contig2296_7171_1) or (F_serratus_M_contig95_20843_1) or (F_serratus_M_contig137_2709_1) or (F_serratus_M_contig455_13792_1 and F_serratus_M_contig793_19222_1)
Subsystem: fatty acid beta-oxidation III (unsaturated, odd number)

1. enoyl-CoA hydratase
   a (2E)-2-enoyl-CoA + H2O → a 2,3,4-saturated (3S)-3-hydroxyacyl-CoA  (cytosol)
   Genes: (F_serratus_M_contig455_13792_1 and F_serratus_M_contig793_19222_1) or (F_serratus_M_contig72_18412_1) or (F_serratus_M_contig191_5487_1) or (F_serratus_M_contig1528_3610_1) or (F_serratus_M_contig429_13158_1) or (F_serratus_M_contig1257_1915_1) or (F_serratus_M_contig95_20843_1) or (F_serratus_M_contig137_2709_1) or (F_serratus_M_contig793_19222_1) or (F_serratus_M_contig455_13792_1) or (F_serratus_M_contig1106_999_1) or (F_serratus_M_contig1051_540_1) or (F_serratus_M_contig191_5487_1 and F_serratus_M_contig455_13792_1 and F_serratus_M_contig793_19222_1) or (F_serratus_M_contig1549_3708_1 and F_serratus_M_contig89_20265_1) or (F_serratus_M_contig1202_1616_1)
Subsystem: unsaturated, even numbered fatty acid beta-oxidation

1. holo-[acyl-carrier-protein] synthase
   an apo-[EntB aryl-carrier protein] + CoA → a holo-[EntB aryl-carrier protein] + adenosine 3',5'-bisphosphate + H+  (cytosol)
   Genes: (F_serratus_M_contig268_8608_1) or (F_serratus_M_contig1259_1932_1)
2. holo-[acyl-carrier-protein] synthase
   an apo-[EntF L-seryl-carrier protein] + CoA → a holo-[EntF L-seryl-carrier protein] + adenosine 3',5'-bisphosphate + H+  (cytosol)
   Genes: (F_serratus_M_contig268_8608_1) or (F_serratus_M_contig1259_1932_1)
Subsystem: enterobactin biosynthesis

1. Estradiol-17beta:NAD+ 17-oxidoreductase
   17β-estradiol + NADP+ ⇌ estrone + NADPH + H+  (cytosol)
   Genes: (F_serratus_M_contig201_6047_1) or (F_serratus_M_contig569_16026_1) or (F_serratus_M_contig24_7622_1)
Subsystem: estradiol biosynthesis I (via estrone)

1. Polyphosphate phosphohydrolase
   long chain polyphosphate + H2O → long chain polyphosphate + phosphate  (cytosol)
   Genes: (F_serratus_M_contig2005_6038_1) or (F_serratus_M_contig40_12448_1) or (F_serratus_M_contig97_21032_1)
2. polyphosphate kinase
   ATP + long chain polyphosphate ⇌ ADP + long chain polyphosphate  (cytosol)
   Genes: F_serratus_M_contig1430_3090_1
Subsystem: polyphosphate metabolism

1. ATP:riboflavin 5'-phosphotransferase
   ATP + riboflavin → FMN + ADP + H+  (cytosol)
   Genes: (F_serratus_M_contig624_17088_1) or (F_serratus_M_contig634_17234_1) or (F_serratus_M_contig451_13725_1) or (F_serratus_M_contig634_17234_1 and F_serratus_M_contig624_17088_1)
2. ATP:FMN adenylyltransferase
   FMN + ATP + H+ ⇌ FAD + diphosphate  (cytosol)
   Genes: (F_serratus_M_contig243_7730_1) or (F_serratus_M_contig634_17234_1) or (F_serratus_M_contig985_21146_1) or (F_serratus_M_contig634_17234_1 and F_serratus_M_contig624_17088_1) or (F_serratus_M_contig451_13725_1) or (F_serratus_M_contig624_17088_1) or (F_serratus_M_contig243_7730_1 and F_serratus_M_contig985_21146_1)
Subsystem: flavin biosynthesis IV (mammalian)

1. farnesyltranstransferase
   (2E,6E)-farnesyl diphosphate + 3-methylbut-3-en-1-yl diphosphate → geranylgeranyl diphosphate + diphosphate  (cytosol)
   Genes: (F_serratus_M_contig275_8838_1) or (F_serratus_M_contig1105_982_1) or (F_serratus_M_contig46_13913_1) or (F_serratus_M_contig1389_2795_1) or (F_serratus_M_contig1980_5829_1) or (F_serratus_M_contig292_9450_1) or (F_serratus_M_contig1625_4138_1)
Subsystem: fusicoccin A biosynthesis

1. farnesyltranstransferase
   (2E,6E)-farnesyl diphosphate + 3-methylbut-3-en-1-yl diphosphate → geranylgeranyl diphosphate + diphosphate  (cytosol)
   Genes: (F_serratus_M_contig275_8838_1) or (F_serratus_M_contig1105_982_1) or (F_serratus_M_contig46_13913_1) or (F_serratus_M_contig1389_2795_1) or (F_serratus_M_contig1980_5829_1) or (F_serratus_M_contig292_9450_1) or (F_serratus_M_contig1625_4138_1)
Subsystem: ophiobolin F biosynthesis

1. geranyltranstransferase
   geranyl diphosphate + 3-methylbut-3-en-1-yl diphosphate → (2E,6E)-farnesyl diphosphate + diphosphate  (cytosol)
   Genes: (F_serratus_M_contig275_8838_1) or (F_serratus_M_contig531_15384_1) or (F_serratus_M_contig1105_982_1) or (F_serratus_M_contig1625_4138_1) or (F_serratus_M_contig1247_1869_1)
2. farnesyltranstransferase
   (2E,6E)-farnesyl diphosphate + 3-methylbut-3-en-1-yl diphosphate → geranylgeranyl diphosphate + diphosphate  (cytosol)
   Genes: (F_serratus_M_contig275_8838_1) or (F_serratus_M_contig1105_982_1) or (F_serratus_M_contig46_13913_1) or (F_serratus_M_contig1389_2795_1) or (F_serratus_M_contig1980_5829_1) or (F_serratus_M_contig292_9450_1) or (F_serratus_M_contig1625_4138_1)
Subsystem: methyl phomopsenoate biosynthesis

1. farnesyltranstransferase
   (2E,6E)-farnesyl diphosphate + 3-methylbut-3-en-1-yl diphosphate → geranylgeranyl diphosphate + diphosphate  (cytosol)
   Genes: (F_serratus_M_contig275_8838_1) or (F_serratus_M_contig1105_982_1) or (F_serratus_M_contig46_13913_1) or (F_serratus_M_contig1389_2795_1) or (F_serratus_M_contig1980_5829_1) or (F_serratus_M_contig292_9450_1) or (F_serratus_M_contig1625_4138_1)
Subsystem: geranylgeranyl diphosphate biosynthesis

1. farnesyltranstransferase
   (2E,6E)-farnesyl diphosphate + 3-methylbut-3-en-1-yl diphosphate → geranylgeranyl diphosphate + diphosphate  (cytosol)
   Genes: (F_serratus_M_contig275_8838_1) or (F_serratus_M_contig1105_982_1) or (F_serratus_M_contig46_13913_1) or (F_serratus_M_contig1389_2795_1) or (F_serratus_M_contig1980_5829_1) or (F_serratus_M_contig292_9450_1) or (F_serratus_M_contig1625_4138_1)
Subsystem: brassicicene C biosynthesis

1. farnesyltranstransferase
   (2E,6E)-farnesyl diphosphate + 3-methylbut-3-en-1-yl diphosphate → geranylgeranyl diphosphate + diphosphate  (cytosol)
   Genes: (F_serratus_M_contig275_8838_1) or (F_serratus_M_contig1105_982_1) or (F_serratus_M_contig46_13913_1) or (F_serratus_M_contig1389_2795_1) or (F_serratus_M_contig1980_5829_1) or (F_serratus_M_contig292_9450_1) or (F_serratus_M_contig1625_4138_1)
Subsystem: paspaline biosynthesis

1. farnesyltranstransferase
   (2E,6E)-farnesyl diphosphate + 3-methylbut-3-en-1-yl diphosphate → geranylgeranyl diphosphate + diphosphate  (cytosol)
   Genes: (F_serratus_M_contig275_8838_1) or (F_serratus_M_contig1105_982_1) or (F_serratus_M_contig46_13913_1) or (F_serratus_M_contig1389_2795_1) or (F_serratus_M_contig1980_5829_1) or (F_serratus_M_contig292_9450_1) or (F_serratus_M_contig1625_4138_1)
Subsystem: plaunotol biosynthesis

1. ammonia:ferredoxin oxidoreductase
   nitrite + 6 a reduced ferredoxin [iron-sulfur] cluster + 8 H+ → ammonium + 2 H2O + 6 an oxidized ferredoxin [iron-sulfur] cluster  (cytosol)
   Genes: (F_serratus_M_contig784_19094_1 and F_serratus_M_contig4366_13365_1) or (F_serratus_M_contig4366_13365_1) or (F_serratus_M_contig579_16206_1) or (F_serratus_M_contig784_19094_1)
Subsystem: nitrate reduction VI (assimilatory)

1. NADH:nitrate oxidoreductase
   H+ + nitrate + NADH → nitrite + H2O + NAD+  (cytosol)
   Genes: (F_serratus_M_contig145_3190_1) or (F_serratus_M_contig864_20019_1) or (F_serratus_M_contig8_19284_1)
2. ammonia:ferredoxin oxidoreductase
   nitrite + 6 a reduced ferredoxin [iron-sulfur] cluster + 8 H+ → ammonium + 2 H2O + 6 an oxidized ferredoxin [iron-sulfur] cluster  (cytosol)
   Genes: (F_serratus_M_contig784_19094_1 and F_serratus_M_contig4366_13365_1) or (F_serratus_M_contig4366_13365_1) or (F_serratus_M_contig579_16206_1) or (F_serratus_M_contig784_19094_1)
Subsystem: nitrate reduction II (assimilatory)

1. NADH:Fe2+ oxidoreductase
   2 a siderophore-bound Fe(III) + NADH → 2 a siderophore-bound Fe(II) + NAD+ + H+  (cytosol)
   Genes: (F_serratus_M_contig573_16135_1 and F_serratus_M_contig5825_16291_1 and F_serratus_M_contig5060_14951_1 and F_serratus_M_contig931_20707_1) or (F_serratus_M_contig3052_9887_1 and F_serratus_M_contig4020_12515_1 and F_serratus_M_contig3097_10003_1) or (F_serratus_M_contig518_15167_1) or (F_serratus_M_contig3097_10004_1) or (F_serratus_M_contig5825_16291_1 and F_serratus_M_contig5060_14951_1 and F_serratus_M_contig931_20707_1) or (F_serratus_M_contig573_16135_1) or (F_serratus_M_contig3097_10004_1 and F_serratus_M_contig3052_9887_1 and F_serratus_M_contig4020_12515_1 and F_serratus_M_contig3097_10003_1) or (F_serratus_M_contig492_14616_1 and F_serratus_M_contig25_7978_1)
2. RXN-14960
   a siderophore-bound Fe(II) + H+ → a siderophore + Fe2+  (cytosol)
Subsystem: iron reduction and absorption

1. prenyltransferase
   prenyl diphosphate + 3-methylbut-3-en-1-yl diphosphate → geranyl diphosphate + diphosphate  (cytosol)
   Genes: (F_serratus_M_contig527_15311_1) or (F_serratus_M_contig275_8838_1) or (F_serratus_M_contig1689_4431_1 and F_serratus_M_contig1689_4432_1) or (F_serratus_M_contig1980_5829_1) or (F_serratus_M_contig215_6668_1) or (F_serratus_M_contig531_15384_1) or (F_serratus_M_contig1625_4138_1) or (F_serratus_M_contig707_18274_1) or (F_serratus_M_contig1588_3917_1) or (F_serratus_M_contig1105_982_1) or (F_serratus_M_contig438_13404_1) or (F_serratus_M_contig1389_2795_1) or (F_serratus_M_contig66_17568_1) or (F_serratus_M_contig1346_2576_1 and F_serratus_M_contig104_423_1) or (F_serratus_M_contig230_7245_1) or (F_serratus_M_contig385_12086_1) or (F_serratus_M_contig46_13913_1) or (F_serratus_M_contig292_9450_1) or (F_serratus_M_contig230_7245_1 and F_serratus_M_contig66_17568_1) or (F_serratus_M_contig848_19871_1) or (F_serratus_M_contig1247_1869_1) or (F_serratus_M_contig790_19187_1) or (F_serratus_M_contig1407_2929_1) or (F_serratus_M_contig3075_9932_1) or (F_serratus_M_contig35_11197_1) or (F_serratus_M_contig185_5227_1) or (F_serratus_M_contig95_20846_1) or (F_serratus_M_contig20_5992_1)
2. geranyltranstransferase
   geranyl diphosphate + 3-methylbut-3-en-1-yl diphosphate → (2E,6E)-farnesyl diphosphate + diphosphate  (cytosol)
   Genes: (F_serratus_M_contig275_8838_1) or (F_serratus_M_contig531_15384_1) or (F_serratus_M_contig1105_982_1) or (F_serratus_M_contig1625_4138_1) or (F_serratus_M_contig1247_1869_1)
Subsystem: trans, trans-farnesyl diphosphate biosynthesis

1. ATP:D-fructose 6-phosphotransferase
   β-D-fructofuranose + ATP → H+ + β-D-fructofuranose 6-phosphate + ADP  (cytosol)
   Genes: (F_serratus_M_contig308_9955_1) or (F_serratus_M_contig720_18445_1) or (F_serratus_M_contig726_18492_1) or (F_serratus_M_contig927_20664_1) or (F_serratus_M_contig883_20212_1)
Subsystem: sucrose degradation I (sucrose phosphotransferase)

1. ATP:D-fructose 6-phosphotransferase
   β-D-fructofuranose + ATP → H+ + β-D-fructofuranose 6-phosphate + ADP  (cytosol)
   Genes: (F_serratus_M_contig308_9955_1) or (F_serratus_M_contig720_18445_1) or (F_serratus_M_contig726_18492_1) or (F_serratus_M_contig927_20664_1) or (F_serratus_M_contig883_20212_1)
Subsystem: sucrose degradation VII (sucrose 3-dehydrogenase)

1. 4-Aminobutanoate:2-oxoglutarate aminotransferase
   4-aminobutanoate + 2-oxoglutarate ⇌ L-glutamate + succinate semialdehyde  (cytosol)
   Genes: F_serratus_M_contig224_6999_1
2. Succinate-semialdehyde:NADP+ oxidoreductase
   succinate semialdehyde + NADP+ + H2O → succinate + NADPH + 2 H+  (cytosol)
   Genes: (F_serratus_M_contig428_13125_1) or (F_serratus_M_contig253_8108_1)
Subsystem: 4-aminobutanoate degradation II

1. 4-Aminobutanoate:2-oxoglutarate aminotransferase
   4-aminobutanoate + 2-oxoglutarate ⇌ L-glutamate + succinate semialdehyde  (cytosol)
   Genes: F_serratus_M_contig224_6999_1
2. Succinate-semialdehyde:NAD+ oxidoreductase
   succinate semialdehyde + H2O + NAD+ → succinate + NADH + 2 H+  (cytosol)
   Genes: F_serratus_M_contig253_8108_1
Subsystem: 4-aminobutanoate degradation I

1. 4-Aminobutanoate:2-oxoglutarate aminotransferase
   4-aminobutanoate + 2-oxoglutarate ⇌ L-glutamate + succinate semialdehyde  (cytosol)
   Genes: F_serratus_M_contig224_6999_1
2. Succinate-semialdehyde:NAD+ oxidoreductase
   succinate semialdehyde + NAD(P)+ + H2O → NAD(P)H + succinate + 2 H+  (cytosol)
   Genes: (F_serratus_M_contig253_8108_1) or (F_serratus_M_contig428_13125_1)
Subsystem: 4-aminobutanoate degradation III

1. 4-Aminobutanoate:2-oxoglutarate aminotransferase
   4-aminobutanoate + 2-oxoglutarate ⇌ L-glutamate + succinate semialdehyde  (cytosol)
   Genes: F_serratus_M_contig224_6999_1
2. L-Glutamate:NAD+ oxidoreductase (deaminating)
   H2O + L-glutamate + NAD+ ⇌ 2-oxoglutarate + ammonium + NADH + H+  (cytosol)
   Genes: (F_serratus_M_contig280_9002_1) or (F_serratus_M_contig180_4951_1 and F_serratus_M_contig3075_9935_1)
Subsystem: 4-aminobutanoate degradation V

1. GLDHase
   L-galactono-1,4-lactone + 2 an oxidized c-type cytochrome → L-ascorbate + 2 a reduced c-type cytochrome + 3 H+  (cytosol)
   Genes: (F_serratus_M_contig187_5339_1) or (F_serratus_M_contig908_20489_1 and F_serratus_M_contig3923_12253_1 and F_serratus_M_contig637_17279_1 and F_serratus_M_contig2285_7146_1) or (F_serratus_M_contig1435_3113_1) or (F_serratus_M_contig637_17279_1)
2. RXN-14753
   D-galactopyranuronate ⇌ aldehydo-D-galacturonate  (cytosol)
Subsystem: L-ascorbate biosynthesis VII (plants, D-galacturonate pathway)

1. GDP fucose-lactose fucosyltransferase
   a lactotetraosylceramide + GDP-β-L-fucose → a III2-α-fucosyllactotetraosylceramide + GDP + H+  (cytosol)
   Genes: F_serratus_M_contig4799_14351_1 and F_serratus_M_contig5965_16529_1
2. 1-4 galactosyltransferase
   UDP-α-D-galactose + a β-D-glucosyl-N-acylsphingosine → a lactosylceramide + H+ + UDP  (cytosol)
   Genes: F_serratus_M_contig207_6350_1
Subsystem: lacto-series glycosphingolipids biosynthesis

1. Poly(1,4-alpha-D-galacturonate) galacturonohydrolase
   a homogalacturonan + H2O → D-galactopyranuronate + a homogalacturonan  (cytosol)
   Genes: F_serratus_M_contig1596_3952_1 and F_serratus_M_contig1596_3951_1
2. RXN-14753
   D-galactopyranuronate ⇌ aldehydo-D-galacturonate  (cytosol)
Subsystem: pectin degradation II

1. 5,10-Methenyltetrahydrofolate 5-hydrolase(decyclizing)
   a 5,10-methenyltetrahydrofolate + H2O ⇌ an N10-formyltetrahydrofolate + H+  (cytosol)
   Genes: (F_serratus_M_contig1096_875_1) or (F_serratus_M_contig453_13758_1) or (F_serratus_M_contig1252_1904_1) or (F_serratus_M_contig40_12451_1) or (F_serratus_M_contig40_12451_1 and F_serratus_M_contig1096_875_1 and F_serratus_M_contig1252_1904_1) or (F_serratus_M_contig569_16031_1)
2. 10-Formyltetrahydrofolate:5'-phosphoribosylglycinamide
   an N10-formyltetrahydrofolate + N1-(5-phospho-β-D-ribosyl)glycinamide ⇌ a tetrahydrofolate + N2-formyl-N1-(5-phospho-β-D-ribosyl)glycinamide + H+  (cytosol)
   Genes: F_serratus_M_contig252_8066_1
Subsystem: tetrahydrofolate salvage from 5,10-methenyltetrahydrofolate

1. GDPmannose 4,6-hydro-lyase
   GDP-α-D-mannose → GDP-4-dehydro-α-D-rhamnose + H2O  (cytosol)
   Genes: (F_serratus_M_contig505_14921_1) or (F_serratus_M_contig143_3080_1) or (F_serratus_M_contig143_3080_1 and F_serratus_M_contig505_14921_1)
2. GDP-4-dehydro-D-rhamnose reductase
   GDP-4-dehydro-α-D-rhamnose + NAD(P)H + H+ → GDP-α-D-rhamnose + NAD(P)+  (cytosol)
   Genes: F_serratus_M_contig253_8113_1
Subsystem: GDP-D-rhamnose biosynthesis

1. GDPmannose 4,6-hydro-lyase
   GDP-α-D-mannose → GDP-4-dehydro-α-D-rhamnose + H2O  (cytosol)
   Genes: (F_serratus_M_contig505_14921_1) or (F_serratus_M_contig143_3080_1) or (F_serratus_M_contig143_3080_1 and F_serratus_M_contig505_14921_1)
2. GDP-4-dehydro-D-rhamnose reductase
   GDP-4-dehydro-α-D-rhamnose + NAD(P)H + H+ → GDP-6-deoxy-α-D-talose + NAD(P)+  (cytosol)
   Genes: F_serratus_M_contig253_8113_1
Subsystem: GDP-6-deoxy-D-talose biosynthesis

1. GDP-D-mannose:NAD+ 6-oxidoreductase
   GDP-α-D-mannose + 2 NAD+ + H2O → 3 H+ + GDP-α-D-mannuronate + 2 NADH  (cytosol)
   Genes: F_serratus_M_contig59_16446_1
2. RXN-9839
   mannuronan → alginate  (cytosol)
   Genes: (F_serratus_M_contig11_930_1) or (F_serratus_M_contig512_15038_1) or (F_serratus_M_contig1676_4381_1) or (F_serratus_M_contig6624_17623_1 and F_serratus_M_contig425_13061_1 and F_serratus_M_contig5813_16285_1 and F_serratus_M_contig2280_7138_1 and F_serratus_M_contig2280_7137_1 and F_serratus_M_contig5087_14978_1 and F_serratus_M_contig115_1255_1 and F_serratus_M_contig425_13060_1 and F_serratus_M_contig425_13066_1) or (F_serratus_M_contig1134_1186_1 and F_serratus_M_contig4168_12866_1)
Subsystem: alginate biosynthesis II (bacterial)

1. GDP-D-mannose:NAD+ 6-oxidoreductase
   GDP-α-D-mannose + 2 NAD+ + H2O → 3 H+ + GDP-α-D-mannuronate + 2 NADH  (cytosol)
   Genes: F_serratus_M_contig59_16446_1
2. RXN-9839
   mannuronan → alginate  (cytosol)
   Genes: (F_serratus_M_contig11_930_1) or (F_serratus_M_contig512_15038_1) or (F_serratus_M_contig1676_4381_1) or (F_serratus_M_contig6624_17623_1 and F_serratus_M_contig425_13061_1 and F_serratus_M_contig5813_16285_1 and F_serratus_M_contig2280_7138_1 and F_serratus_M_contig2280_7137_1 and F_serratus_M_contig5087_14978_1 and F_serratus_M_contig115_1255_1 and F_serratus_M_contig425_13060_1 and F_serratus_M_contig425_13066_1) or (F_serratus_M_contig1134_1186_1 and F_serratus_M_contig4168_12866_1)
Subsystem: alginate biosynthesis I (algal)

1. GDPmannose 4,6-hydro-lyase
   GDP-α-D-mannose → GDP-4-dehydro-α-D-rhamnose + H2O  (cytosol)
   Genes: (F_serratus_M_contig505_14921_1) or (F_serratus_M_contig143_3080_1) or (F_serratus_M_contig143_3080_1 and F_serratus_M_contig505_14921_1)
Subsystem: GDP-L-colitose biosynthesis

1. GDPmannose 4,6-hydro-lyase
   GDP-α-D-mannose → GDP-4-dehydro-α-D-rhamnose + H2O  (cytosol)
   Genes: (F_serratus_M_contig505_14921_1) or (F_serratus_M_contig143_3080_1) or (F_serratus_M_contig143_3080_1 and F_serratus_M_contig505_14921_1)
Subsystem: GDP-D-perosamine biosynthesis

1. GDPmannose 4,6-hydro-lyase
   GDP-α-D-mannose → GDP-4-dehydro-α-D-rhamnose + H2O  (cytosol)
   Genes: (F_serratus_M_contig505_14921_1) or (F_serratus_M_contig143_3080_1) or (F_serratus_M_contig143_3080_1 and F_serratus_M_contig505_14921_1)
Subsystem: GDP-mycosamine biosynthesis

1. GDPmannose 4,6-hydro-lyase
   GDP-α-D-mannose → GDP-4-dehydro-α-D-rhamnose + H2O  (cytosol)
   Genes: (F_serratus_M_contig505_14921_1) or (F_serratus_M_contig143_3080_1) or (F_serratus_M_contig143_3080_1 and F_serratus_M_contig505_14921_1)
Subsystem: GDP-L-fucose biosynthesis I (from GDP-D-mannose)

1. GDPmannose 4,6-hydro-lyase
   GDP-α-D-mannose → GDP-4-dehydro-α-D-rhamnose + H2O  (cytosol)
   Genes: (F_serratus_M_contig505_14921_1) or (F_serratus_M_contig143_3080_1) or (F_serratus_M_contig143_3080_1 and F_serratus_M_contig505_14921_1)
Subsystem: GDP-N-formyl-alpha-D-perosamine biosynthesis

1. GDPmannose 4,6-hydro-lyase
   GDP-α-D-mannose → GDP-4-dehydro-α-D-rhamnose + H2O  (cytosol)
   Genes: (F_serratus_M_contig505_14921_1) or (F_serratus_M_contig143_3080_1) or (F_serratus_M_contig143_3080_1 and F_serratus_M_contig505_14921_1)
Subsystem: PWY-8225

1. UTP:alpha-D-glucose-1-phosphate uridylyltransferase
   UTP + α-D-glucopyranose 1-phosphate + H+ ⇌ UDP-α-D-glucose + diphosphate  (cytosol)
   Genes: (F_serratus_M_contig591_16459_1) or (F_serratus_M_contig634_17244_1) or (F_serratus_M_contig1361_2661_1) or (F_serratus_M_contig1371_2731_1) or (F_serratus_M_contig2817_9078_1) or (F_serratus_M_contig1361_2661_1 and F_serratus_M_contig1371_2731_1) or (F_serratus_M_contig206_6287_1) or (F_serratus_M_contig2622_8437_1) or (F_serratus_M_contig5_14773_1)
2. phosphoglucomutase
   α-D-glucopyranose 1-phosphate ⇌ D-glucopyranose 6-phosphate  (cytosol)
   Genes: (F_serratus_M_contig1685_4418_1) or (F_serratus_M_contig2817_9078_1) or (F_serratus_M_contig22_6839_1) or (F_serratus_M_contig43_13210_1) or (F_serratus_M_contig29_9368_1) or (F_serratus_M_contig371_11784_1)
Subsystem: UDP-alpha-D-glucose biosynthesis I

1. ATP:D-glucose 6-phosphotransferase
   D-glucopyranose + ATP → D-glucopyranose 6-phosphate + ADP + H+  (cytosol)
   Genes: (F_serratus_M_contig96_20910_1) or (F_serratus_M_contig387_12133_1) or (F_serratus_M_contig571_16091_1) or (F_serratus_M_contig726_18492_1) or (F_serratus_M_contig883_20212_1)
Subsystem: trehalose degradation IV

1. ATP:D-glucose 6-phosphotransferase
   D-glucopyranose + ATP → D-glucopyranose 6-phosphate + ADP + H+  (cytosol)
   Genes: (F_serratus_M_contig96_20910_1) or (F_serratus_M_contig387_12133_1) or (F_serratus_M_contig571_16091_1) or (F_serratus_M_contig726_18492_1) or (F_serratus_M_contig883_20212_1)
Subsystem: trehalose degradation I (low osmolarity)

1. ATP:D-glucose 6-phosphotransferase
   D-glucopyranose + ATP → D-glucopyranose 6-phosphate + ADP + H+  (cytosol)
   Genes: (F_serratus_M_contig96_20910_1) or (F_serratus_M_contig387_12133_1) or (F_serratus_M_contig571_16091_1) or (F_serratus_M_contig726_18492_1) or (F_serratus_M_contig883_20212_1)
2. alpha,alpha-trehalase
   α,α-trehalose + H2O → β-D-glucopyranose + α-D-glucopyranose  (cytosol)
   Genes: (F_serratus_M_contig927_20655_1) or (F_serratus_M_contig737_18615_1) or (F_serratus_M_contig782_19069_1) or (F_serratus_M_contig680_17861_1) or (F_serratus_M_contig1_25_1)
Subsystem: trehalose degradation II (cytosolic)

1. ATP:D-glucose 6-phosphotransferase
   D-glucopyranose + ATP → D-glucopyranose 6-phosphate + ADP + H+  (cytosol)
   Genes: (F_serratus_M_contig96_20910_1) or (F_serratus_M_contig387_12133_1) or (F_serratus_M_contig571_16091_1) or (F_serratus_M_contig726_18492_1) or (F_serratus_M_contig883_20212_1)
2. phosphoglucomutase
   α-D-glucopyranose 1-phosphate ⇌ D-glucopyranose 6-phosphate  (cytosol)
   Genes: (F_serratus_M_contig1685_4418_1) or (F_serratus_M_contig2817_9078_1) or (F_serratus_M_contig22_6839_1) or (F_serratus_M_contig43_13210_1) or (F_serratus_M_contig29_9368_1) or (F_serratus_M_contig371_11784_1)
Subsystem: GDP-glucose biosynthesis

1. ATP:D-glucose 6-phosphotransferase
   D-glucopyranose + ATP → D-glucopyranose 6-phosphate + ADP + H+  (cytosol)
   Genes: (F_serratus_M_contig96_20910_1) or (F_serratus_M_contig387_12133_1) or (F_serratus_M_contig571_16091_1) or (F_serratus_M_contig726_18492_1) or (F_serratus_M_contig883_20212_1)
2. phosphoglucomutase
   α-D-glucopyranose 1-phosphate ⇌ D-glucopyranose 6-phosphate  (cytosol)
   Genes: (F_serratus_M_contig1685_4418_1) or (F_serratus_M_contig2817_9078_1) or (F_serratus_M_contig22_6839_1) or (F_serratus_M_contig43_13210_1) or (F_serratus_M_contig29_9368_1) or (F_serratus_M_contig371_11784_1)
Subsystem: trehalose degradation V

1. D-Glucono-1,5-lactone lactonohydrolase
   D-glucono-1,5-lactone + H2O → H+ + D-gluconate  (cytosol)
   Genes: (F_serratus_M_contig11_923_1 and F_serratus_M_contig11_922_1) or (F_serratus_M_contig178_4843_1) or (F_serratus_M_contig83_19688_1) or (F_serratus_M_contig436_13353_1)
2. ATP:D-Gluconate 6-phosphotransferase
   ATP + D-gluconate → H+ + D-gluconate 6-phosphate + ADP  (cytosol)
   Genes: F_serratus_M_contig280_8999_1
Subsystem: sorbitol biosynthesis II

1. ATP:D-Gluconate 6-phosphotransferase
   ATP + D-gluconate → H+ + D-gluconate 6-phosphate + ADP  (cytosol)
   Genes: F_serratus_M_contig280_8999_1
Subsystem: D-gluconate degradation

1. ATP:D-Gluconate 6-phosphotransferase
   ATP + D-gluconate → H+ + D-gluconate 6-phosphate + ADP  (cytosol)
   Genes: F_serratus_M_contig280_8999_1
Subsystem: L-idonate degradation

1. D-Glucono-1,5-lactone lactonohydrolase
   D-glucono-1,5-lactone + H2O → H+ + D-gluconate  (cytosol)
   Genes: (F_serratus_M_contig11_923_1 and F_serratus_M_contig11_922_1) or (F_serratus_M_contig178_4843_1) or (F_serratus_M_contig83_19688_1) or (F_serratus_M_contig436_13353_1)
Subsystem: glucose degradation (oxidative)

1. D-Glucono-1,5-lactone lactonohydrolase
   D-glucono-1,5-lactone + H2O → H+ + D-gluconate  (cytosol)
   Genes: (F_serratus_M_contig11_923_1 and F_serratus_M_contig11_922_1) or (F_serratus_M_contig178_4843_1) or (F_serratus_M_contig83_19688_1) or (F_serratus_M_contig436_13353_1)
Subsystem: L-ascorbate biosynthesis VI (engineered pathway)

1. L-Glutamate:NAD+ oxidoreductase (deaminating)
   NAD(P)+ + H2O + L-glutamate ⇌ NAD(P)H + 2-oxoglutarate + ammonium + H+  (cytosol)
   Genes: (F_serratus_M_contig280_9002_1) or (F_serratus_M_contig180_4951_1 and F_serratus_M_contig3075_9935_1)
Subsystem: L-glutamate degradation X

1. L-Glutamate:NAD+ oxidoreductase (deaminating)
   NAD(P)+ + H2O + L-glutamate ⇌ NAD(P)H + 2-oxoglutarate + ammonium + H+  (cytosol)
   Genes: (F_serratus_M_contig280_9002_1) or (F_serratus_M_contig180_4951_1 and F_serratus_M_contig3075_9935_1)
Subsystem: L-glutamate biosynthesis II

1. L-Glutamate:NAD+ oxidoreductase (deaminating)
   H2O + L-glutamate + NAD+ ⇌ 2-oxoglutarate + ammonium + NADH + H+  (cytosol)
   Genes: (F_serratus_M_contig280_9002_1) or (F_serratus_M_contig180_4951_1 and F_serratus_M_contig3075_9935_1)
2. KETOGLUTREDUCT-RXN
   (R)-2-hydroxyglutarate + NAD+ ⇌ 2-oxoglutarate + NADH + H+  (cytosol)
   Genes: (F_serratus_M_contig615_16933_1) or (F_serratus_M_contig46_13896_1) or (F_serratus_M_contig825_19647_1) or (F_serratus_M_contig825_19647_1 and F_serratus_M_contig46_13896_1) or (F_serratus_M_contig116_1307_1)
Subsystem: L-glutamate degradation XI (reductive Stickland reaction)

1. L-Glutamate:NAD+ oxidoreductase (deaminating)
   H2O + L-glutamate + NAD+ ⇌ 2-oxoglutarate + ammonium + NADH + H+  (cytosol)
   Genes: (F_serratus_M_contig280_9002_1) or (F_serratus_M_contig180_4951_1 and F_serratus_M_contig3075_9935_1)
Subsystem: L-glutamate degradation I

1. L-Glutamate:NAD+ oxidoreductase (deaminating)
   H2O + L-glutamate + NAD+ ⇌ 2-oxoglutarate + ammonium + NADH + H+  (cytosol)
   Genes: (F_serratus_M_contig280_9002_1) or (F_serratus_M_contig180_4951_1 and F_serratus_M_contig3075_9935_1)
Subsystem: ethene biosynthesis IV (engineered)

1. L-glutamate:ferredoxin oxidoreductase (transaminating)
   2-oxoglutarate + L-glutamine + 2 a reduced ferredoxin [iron-sulfur] cluster + 2 H+ → 2 L-glutamate + 2 an oxidized ferredoxin [iron-sulfur] cluster  (cytosol)
   Genes: (F_serratus_M_contig267_8561_1) or (F_serratus_M_contig1966_5750_1) or (F_serratus_M_contig331_10631_1 and F_serratus_M_contig4781_14322_1) or (F_serratus_M_contig1750_4764_1)
Subsystem: L-glutamate biosynthesis V

1. L-glutamate:ferredoxin oxidoreductase (transaminating)
   2-oxoglutarate + L-glutamine + 2 a reduced ferredoxin [iron-sulfur] cluster + 2 H+ → 2 L-glutamate + 2 an oxidized ferredoxin [iron-sulfur] cluster  (cytosol)
   Genes: (F_serratus_M_contig267_8561_1) or (F_serratus_M_contig1966_5750_1) or (F_serratus_M_contig331_10631_1 and F_serratus_M_contig4781_14322_1) or (F_serratus_M_contig1750_4764_1)
2. L-Glutamate:ammonia ligase (ADP-forming)
   ammonium + L-glutamate + ATP → ADP + phosphate + H+ + L-glutamine  (cytosol)
   Genes: (F_serratus_M_contig105_516_1) or (F_serratus_M_contig3_9722_1 and F_serratus_M_contig3_9726_1 and F_serratus_M_contig3_9723_1 and F_serratus_M_contig3_9725_1 and F_serratus_M_contig3_9724_1) or (F_serratus_M_contig328_10550_1 and F_serratus_M_contig911_20546_1) or (F_serratus_M_contig1049_488_1 and F_serratus_M_contig310_10038_1) or (F_serratus_M_contig3_9722_1 and F_serratus_M_contig3_9726_1 and F_serratus_M_contig3_9723_1 and F_serratus_M_contig328_10550_1 and F_serratus_M_contig3_9725_1 and F_serratus_M_contig3_9724_1 and F_serratus_M_contig911_20546_1) or (F_serratus_M_contig3_9722_1 and F_serratus_M_contig3_9723_1 and F_serratus_M_contig3_9724_1 and F_serratus_M_contig3_9725_1) or (F_serratus_M_contig1049_488_1 and F_serratus_M_contig310_10038_1 and F_serratus_M_contig310_10039_1) or (F_serratus_M_contig3_9726_1)
Subsystem: ammonia assimilation cycle II

1. L-glutamate:NAD+ oxidoreductase (transaminating)
   L-glutamine + 2-oxoglutarate + NADH + H+ → 2 L-glutamate + NAD+  (cytosol)
   Genes: (F_serratus_M_contig331_10631_1 and F_serratus_M_contig4781_14322_1) or (F_serratus_M_contig1750_4764_1) or (F_serratus_M_contig267_8561_1) or (F_serratus_M_contig1750_4764_1 and F_serratus_M_contig267_8561_1)
2. L-Glutamate:ammonia ligase (ADP-forming)
   ammonium + L-glutamate + ATP → ADP + phosphate + H+ + L-glutamine  (cytosol)
   Genes: (F_serratus_M_contig105_516_1) or (F_serratus_M_contig3_9722_1 and F_serratus_M_contig3_9726_1 and F_serratus_M_contig3_9723_1 and F_serratus_M_contig3_9725_1 and F_serratus_M_contig3_9724_1) or (F_serratus_M_contig328_10550_1 and F_serratus_M_contig911_20546_1) or (F_serratus_M_contig1049_488_1 and F_serratus_M_contig310_10038_1) or (F_serratus_M_contig3_9722_1 and F_serratus_M_contig3_9726_1 and F_serratus_M_contig3_9723_1 and F_serratus_M_contig328_10550_1 and F_serratus_M_contig3_9725_1 and F_serratus_M_contig3_9724_1 and F_serratus_M_contig911_20546_1) or (F_serratus_M_contig3_9722_1 and F_serratus_M_contig3_9723_1 and F_serratus_M_contig3_9724_1 and F_serratus_M_contig3_9725_1) or (F_serratus_M_contig1049_488_1 and F_serratus_M_contig310_10038_1 and F_serratus_M_contig310_10039_1) or (F_serratus_M_contig3_9726_1)
Subsystem: ammonia assimilation cycle I

1. L-glutamate:NAD+ oxidoreductase (transaminating)
   L-glutamine + 2-oxoglutarate + NADH + H+ → 2 L-glutamate + NAD+  (cytosol)
   Genes: (F_serratus_M_contig331_10631_1 and F_serratus_M_contig4781_14322_1) or (F_serratus_M_contig1750_4764_1) or (F_serratus_M_contig267_8561_1) or (F_serratus_M_contig1750_4764_1 and F_serratus_M_contig267_8561_1)
Subsystem: L-glutamate biosynthesis IV

1. L-Glutamate:NADP+ oxidoreductase (transaminating)
   L-glutamine + 2-oxoglutarate + NADPH + H+ → 2 L-glutamate + NADP+  (cytosol)
   Genes: (F_serratus_M_contig1750_4764_1) or (F_serratus_M_contig331_10631_1 and F_serratus_M_contig4781_14322_1) or (F_serratus_M_contig267_8561_1) or (F_serratus_M_contig1750_4764_1 and F_serratus_M_contig267_8561_1)
Subsystem: L-glutamine degradation II